UDP-N-acetyl-alpha-D-glucosamine biosynthesis in Limimaricola pyoseonensis

Class: Nucleotide-sugar biosynthesis. Proteins placed by automatic annotation (unreviewed entries).

Sub-pathway: UDP-N-acetyl-alpha-D-glucosamine from N-acetyl-alpha-D-glucosamine 1-phosphate
Step 1 of 1: UDP-N-acetylglucosamine diphosphorylase (EC 2.7.7.23); glucosamine-1-phosphate N-acetyltransferase (EC 2.3.1.157). Genes: glmU (SAMN04488567_0489, A0A1G6ZDD8)
  N-acetyl-alpha-D-glucosamine 1-phosphate + UTP + H(+) = UDP-N-acetyl-alpha-D-glucosamine + diphosphate [RHEA:13509]
  alpha-D-glucosamine 1-phosphate + acetyl-CoA = N-acetyl-alpha-D-glucosamine 1-phosphate + CoA + H(+) [RHEA:13725]
